# Arginine biosynthesis - Nitrosospira multiformis
KEGG pathway nmu00220
Organism: Nitrosospira multiformis (Prokaryotes > Bacteria > Betaproteobacteria > Nitrosospira)
Projected from a reference pathway through KEGG orthologs, so not all of it need apply to this organism.
Class: Metabolism > Amino acid metabolism

Ornithine biosynthesis, glutamate => ornithine (module M00028, complete in this genome):
1) L-Glutamate => N-Acetyl-L-glutamate. Acetyl-CoA + L-Glutamate <=> CoA + N-Acetyl-L-glutamate (R00259, EC 2.3.1.1). Catalysed by glutamate N-acetyltransferase / amino-acid N-acetyltransferase: Nmul_A1010; amino-acid N-acetyltransferase: Nmul_A0380.
2) N-Acetyl-L-glutamate => N-Acetyl-L-glutamate 5-phosphate. ATP + N-Acetyl-L-glutamate <=> ADP + N-Acetyl-L-glutamate 5-phosphate (R02649, EC 2.7.2.8). Catalysed by acetylglutamate kinase: Nmul_A1116.
3) N-Acetyl-L-glutamate 5-phosphate => N-Acetyl-L-glutamate 5-semialdehyde. N-Acetyl-L-glutamate 5-semialdehyde + Orthophosphate + NADP+ <=> N-Acetyl-L-glutamate 5-phosphate + NADPH + H+ (R03443, EC 1.2.1.38). Catalysed by N-acetyl-gamma-glutamyl-phosphate reductase: Nmul_A0559.
4) N-Acetyl-L-glutamate 5-semialdehyde => N-Acetylornithine. N-Acetylornithine + 2-Oxoglutarate <=> N-Acetyl-L-glutamate 5-semialdehyde + L-Glutamate (R02283, EC 2.6.1.11). Catalysed by acetylornithine/N-succinyldiaminopimelate aminotransferase: Nmul_A1041.
5) N-Acetylornithine <=> L-Ornithine. N-Acetylornithine + L-Glutamate <=> L-Ornithine + N-Acetyl-L-glutamate (R02282, EC 2.3.1.35). Catalysed by glutamate N-acetyltransferase / amino-acid N-acetyltransferase: Nmul_A1010.

Arginine biosynthesis, ornithine => arginine (module M00844, complete in this genome):
1) Carbamoyl phosphate + L-Ornithine => L-Citrulline. Carbamoyl phosphate + L-Ornithine <=> Orthophosphate + L-Citrulline (R01398, EC 2.1.3.3). Catalysed by ornithine carbamoyltransferase: Nmul_A1042.
2) L-Citrulline + L-Aspartate => N-(L-Arginino)succinate. ATP + L-Citrulline + L-Aspartate <=> AMP + Diphosphate + N-(L-Arginino)succinate (R01954, EC 6.3.4.5). Catalysed by argininosuccinate synthase: Nmul_A1043.
3) N-(L-Arginino)succinate => L-Arginine + Fumarate. N-(L-Arginino)succinate <=> Fumarate + L-Arginine (R01086, EC 4.3.2.1). Catalysed by argininosuccinate lyase: Nmul_A2328.

Ornithine-ammonia cycle (module M00978, partly present):
1) Ammonia => L-Glutamine. ATP + L-Glutamate + Ammonia <=> ADP + Orthophosphate + L-Glutamine (R00253, EC 6.3.1.2). Catalysed by glutamine synthetase: Nmul_A2288.
2) L-Glutamine => Carbamoyl phosphate. 2 ATP + L-Glutamine + HCO3- + H2O <=> 2 ADP + Orthophosphate + L-Glutamate + Carbamoyl phosphate (R00575, EC 6.3.5.5). Catalysed by carbamoyl-phosphate synthase large subunit: Nmul_A0479; carbamoyl-phosphate synthase small subunit: Nmul_A0478.
3) Carbamoyl phosphate => L-Citrulline. Reaction R01398 (Nmul_A1042), as in step 1 of module M00844.
4) L-Citrulline => N-(L-Arginino)succinate. Reaction R01954 (Nmul_A1043), as in step 2 of module M00844.
5) N-(L-Arginino)succinate => L-Arginine. Reaction R01086 (Nmul_A2328), as in step 3 of module M00844.
6) L-Arginine => CO2 + Ammonia. Reaction R13308. No gene is listed for this step.

Further reactions:
- L-Glutamate <=> Ammonia. L-Glutamate + NADP+ + H2O <=> 2-Oxoglutarate + Ammonia + NADPH + H+ (R00248, EC 1.4.1.4). Catalysed by glutamate dehydrogenase (NADP+): Nmul_A2447.
- L-Glutamine => Ammonia. L-Glutamine + H2O <=> L-Glutamate + Ammonia (R00256, EC 6.3.5.5). Catalysed by carbamoyl-phosphate synthase large subunit: Nmul_A0479; carbamoyl-phosphate synthase small subunit: Nmul_A0478.
- Urea <=> Urea-1-carboxylate. ATP + Urea + HCO3- <=> ADP + Orthophosphate + Urea-1-carboxylate (R00774, EC 6.3.4.6). Catalysed by urea/guanidine carboxylase: Nmul_A0943.
- Urea-1-carboxylate => CO2. Urea-1-carboxylate + H2O <=> 2 CO2 + 2 Ammonia (R00005, EC 3.5.1.54). Catalysed by allophanate hydrolase: Nmul_A0944.
- Urea => Ammonia + HCO3-. Urea + 2 H2O <=> HCO3- + 2 Ammonia (R13420, EC 3.5.1.5). Catalysed by urease subunit alpha: Nmul_A1241; urease subunit beta: Nmul_A1240; urease subunit gamma: Nmul_A1239.
- 2-Oxoglutarate => L-Glutamate. L-Alanine + 2-Oxoglutarate <=> Pyruvate + L-Glutamate (R00258, EC 2.6.1.2). Catalysed by alanine-synthesizing transaminase: Nmul_A1552.
- 2-Oxoglutarate => L-Glutamate. L-Aspartate + 2-Oxoglutarate <=> Oxaloacetate + L-Glutamate (R00355, EC 2.6.1.1). Catalysed by aspartate aminotransferase: Nmul_A1360.

Modules complete in this genome:
- Ornithine biosynthesis, glutamate => ornithine (M00028)
- Arginine biosynthesis, ornithine => arginine (M00844)
